A KEGG organism pathway
Organism: Rosa chinensis (China rose) (Eukaryotes > Plants > Eudicots > Rose family)
Derived from the reference map by orthology, which does not show that the pathway is active here.

[Reaction sequence 1]
1. sn-Glycerol 3-phosphate => 1-Acyl-sn-glycerol 3-phosphate. sn-Glycerol 3-phosphate + Acyl-CoA <=> 1-Acyl-sn-glycerol 3-phosphate + CoA (R00851, EC 2.3.1.15). Catalysed by glycerol-3-phosphate O-acyltransferase: 112176102; glycerol-3-phosphate O-acyltransferase 3/4: 112168753, 112199275; glycerol-3-phosphate acyltransferase: 112179289, 112181609, 112189396, 112193531, 112194775, 112197204.
2. 1-Acyl-sn-glycerol 3-phosphate => Phosphatidate. Phosphatidate + CoA <=> 1-Acyl-sn-glycerol 3-phosphate + Acyl-CoA (R02241, EC 2.3.1.51). Catalysed by 1-acyl-sn-glycerol-3-phosphate acyltransferase: 112188052; lysocardiolipin and lysophospholipid acyltransferase: 112169473, 112174654; lysophospholipid acyltransferase: 112179450; lysophosphatidic acid acyltransferase / lysophosphatidylinositol acyltransferase: 112176881, 112187084, 112187085, 112193152; TAG lipase / steryl ester hydrolase / phospholipase A2 / LPA acyltransferase: 112186325.
3. Phosphatidate => 1,2-Diacyl-sn-glycerol. Phosphatidate + H2O <=> 1,2-Diacyl-sn-glycerol + Orthophosphate (R02239, EC 3.1.3.4). Catalysed by phosphatidate phosphatase LPIN: 112169143, 112169640, 112191875; diacylglycerol diphosphate phosphatase / phosphatidate phosphatase: 112176274, 112197694, 112197695, 112200885.
4. 1,2-Diacyl-sn-glycerol => Triacylglycerol. Triacylglycerol + CoA <=> 1,2-Diacyl-sn-glycerol + Acyl-CoA (R02251, EC 2.3.1.20). Catalysed by diacylglycerol O-acyltransferase 1: 112187921; diacylglycerol O-acyltransferase 2, plant: 112186924; diacylglycerol O-acyltransferase 3, plant: 112200305; diacylglycerol/phytol O-acyltransferase: 112164091, 112164092, 112187299, 112192766.

[Reaction sequence 2]
1. Triacylglycerol => 1,2-Diacyl-sn-glycerol. Triacylglycerol + H2O <=> 1,2-Diacyl-sn-glycerol + Fatty acid (R02250, EC 3.1.1.3). Catalysed by TAG lipase / steryl ester hydrolase / phospholipase A2 / LPA acyltransferase: 112186325.
2. 1,2-Diacyl-sn-glycerol => 1-Acylglycerol. 1,2-Diacyl-sn-glycerol + H2O <=> 1-Acylglycerol + Fatty acid (R02687, EC 3.1.1.3). Catalysed by TAG lipase / steryl ester hydrolase / phospholipase A2 / LPA acyltransferase: 112186325.
3. 1-Acylglycerol => Glycerol. 1-Acylglycerol + H2O <=> Glycerol + Fatty acid (R01351, EC 3.1.1.23). Catalysed by acylglycerol lipase: 112165064, 112176218, 112198136.

[Reaction sequence 3]
1. D-Glucose 1-phosphate => UDP-glucose. UTP + D-Glucose 1-phosphate <=> Diphosphate + UDP-glucose (R00289, EC 2.7.7.9). Catalysed by UTP---glucose-1-phosphate uridylyltransferase: 112183016.
2. UDP-glucose => UDP-6-sulfoquinovose. UDP-glucose + Sulfite <=> UDP-6-sulfoquinovose + H2O (R05775, EC 3.13.1.1). Catalysed by UDP-sulfoquinovose synthase: 112170325.
3. UDP-6-sulfoquinovose + 1,2-Diacyl-sn-glycerol => Sulfoquinovosyldiacylglycerol. UDP-6-sulfoquinovose + 1,2-Diacyl-sn-glycerol <=> Sulfoquinovosyldiacylglycerol + UDP (R06867). Catalysed by sulfoquinovosyltransferase: 112192731.

[Further reactions]
* sn-Glycerol 3-phosphate => Glycerol. sn-Glycerol 3-phosphate + H2O <=> Glycerol + Orthophosphate (R00841, EC 3.1.3.21). Catalysed by (DL)-glycerol-3-phosphatase: 112200306.
* Glycerol => sn-Glycerol 3-phosphate. ATP + Glycerol <=> ADP + sn-Glycerol 3-phosphate (R00847, EC 2.7.1.30). Catalysed by glycerol kinase: 112187355.
* 1,2-Diacyl-sn-glycerol => Phosphatidate. ATP + 1,2-Diacyl-sn-glycerol <=> ADP + Phosphatidate (R02240, EC 2.7.1.107). Catalysed by diacylglycerol kinase (ATP): 112165473, 112178970, 112186201, 112187494, 112197491.
* 1,2-Diacyl-3-beta-D-galactosyl-sn-glycerol => Digalactosyl-diacylglycerol. 1,2-Diacyl-3-beta-D-galactosyl-sn-glycerol + UDP-alpha-D-galactose <=> Digalactosyl-diacylglycerol + UDP (R04469, EC 2.4.1.241). Catalysed by digalactosyldiacylglycerol synthase: 112180925, 112192509.
* Digalactosyl-diacylglycerol => 1,2-Diacyl-3-beta-D-galactosyl-sn-glycerol. Digalactosyl-diacylglycerol + H2O <=> 1,2-Diacyl-3-beta-D-galactosyl-sn-glycerol + D-Galactose (R04470, EC 3.2.1.22). Catalysed by alpha-galactosidase: 112169051, 112185187, 112197360, 112199071.
* 1,2-Diacyl-3-beta-D-galactosyl-sn-glycerol => 1,2-Diacyl-3-O-[beta-D-galactosyl-(1->6)-beta-D-galactosyl]-sn-glycerol. 2 1,2-Diacyl-3-beta-D-galactosyl-sn-glycerol <=> 1,2-Diacyl-3-O-[beta-D-galactosyl-(1->6)-beta-D-galactosyl]-sn-glycerol + 1,2-Diacyl-sn-glycerol (R04472, EC 2.4.1.184). Catalysed by galactolipid galactosyltransferase: 112196765.
* 1,2-Diacyl-sn-glycerol => 1,2-Diacyl-3-beta-D-galactosyl-sn-glycerol. UDP-alpha-D-galactose + 1,2-Diacyl-sn-glycerol <=> UDP + 1,2-Diacyl-3-beta-D-galactosyl-sn-glycerol (R02691, EC 2.4.1.46). Catalysed by 1,2-diacylglycerol 3-beta-galactosyltransferase: 112173289, 112188707.
* 1,2-Diacyl-sn-glycerol => Triacylglycerol. Phospholipid + 1,2-Diacyl-sn-glycerol <=> Lysophospholipid + Triacylglycerol (R05333, EC 2.3.1.158). Catalysed by phospholipid:diacylglycerol acyltransferase: 112163750, 112187750.
* D-Glyceraldehyde <=> D-Glycerate. D-Glyceraldehyde + NAD+ + H2O <=> D-Glycerate + NADH + H+ (R01752, EC 1.2.1.3). Catalysed by aldehyde dehydrogenase (NAD+): 112168869, 112173279, 112178817, 112187009, 112190240, 112197433, 112197938, 112199504; aldehyde dehydrogenase family 7 member A1: 112187805.
* D-Glycerate => 3-Phospho-D-glycerate. ATP + D-Glycerate <=> ADP + 3-Phospho-D-glycerate (R01514, EC 2.7.1.31). Catalysed by D-glycerate 3-kinase: 112187907.
* Glycerol <=> D-Glyceraldehyde. Glycerol + NADP+ <=> D-Glyceraldehyde + NADPH + H+ (R01041, EC 1.1.1.2). Catalysed by alcohol dehydrogenase (NADP+): 112191370, 112192896, 112192898, 112192899, 112193826, 112193828, 112193829, 112193830, 112193831, 112195899.

This pathway is Glycerolipid metabolism - Rosa chinensis (China rose).
KEGG pathway rcn00561
Class: Metabolism > Lipid metabolism

[Modules complete in this genome]
* Acylglycerol degradation (M00098)
* Triacylglycerol biosynthesis (M00089)
* Sulfoquinovosyldiacylglycerol (SQDG) biosynthesis, glucose-1P => SQDG (M01048)
